Roseitalea-porphyridii (paromita98/RECONSTRUCTION-OF-GENOME-SCALE-METABOLIC-MODEL): 3,5-dichlorocatechol degradation
Organism: Roseitalea porphyridii
13 reactions and 1 gene.

reaction | equation | compartment | EC | gene rule | PMID
rxn02747_c0: 4-Carboxymethylenebut-2-en-4-olide lactonohydrolase | H2O + 4-Carboxymethylenebut-2-en-4-olide => H+ + Maleylacetate | cytosol | 3.1.1.45 | - | -
rxn02141_c0: 3-oxoadipate:NAD+ oxidoreductase | H+ + NADH + Maleylacetate => NAD + 3-Oxoadipate | cytosol | 1.3.1.32 | NZ_CP036532_1_1242757_1241708 | -
rxn02142_c0: 3-oxoadipate:NADP+ oxidoreductase | H+ + NADPH + Maleylacetate => NADP + 3-Oxoadipate | cytosol | 1.3.1.32 | NZ_CP036532_1_1242757_1241708 | -
rxn07908_c0: 5-fluoromuconolactone lactonohydrolase | H2O + 5-Fluoromuconolactone <=> 2 H+ + F- + Maleylacetate | cytosol | 3.1.1.45 | - | -
rxn07909_c0: 4-fluoromuconolactone lactonohydrolase | H2O + 4-Fluoromuconolactone <=> 2 H+ + F- + Maleylacetate | cytosol | 3.1.1.45 | - | -
rxn03800_c0: Protoanemonin lactonohydrolase | H2O + Protoanemonin => H+ + cis-Acetylacrylate | cytosol | 3.1.1.45 | - | -
rxn03801_c0: rxn03801 | H2O + cis-2-Chlorodienelactone => H+ + 2-Chloromaleylacetate | cytosol | 3.1.1.45 | - | -
rxn04650_c0: 4-carboxymethylenebut-2-en-4-olide lactonohydrolase | H2O + 2,5-Dichloro-carboxymethylenebut-2-en-4-olide => H+ + 2,5-Dichloro-4-oxohex-2-enedioate | cytosol | 3.1.1.45 | - | -
rxn04653_c0: 4-carboxymethylenebut-2-en-4-olide lactonohydrolase | H2O + trans-4-Carboxymethylenebut-2-en-4-olide => H+ + Maleylacetate | cytosol | 3.1.1.45 | - | -
rxn15998_c0: 2,3,5-trichlorodienelactone lactonohydrolase | H2O + 2,3,5-Trichlorodienelactone => H+ + 2,3,5-Trichloromaleylacetate | cytosol | 3.1.1.45 | - | -
rxn16082_c0: dienelactone hydrolase | H2O + 3-Chloro-2-methyldienelactone => H+ + 3-Chloro-2-methylmaleylacetate | cytosol | 3.1.1.45 | - | -
rxn16084_c0: dienelactone hydrolase | H2O + 2-Chloro-5-methyl-cis-dienelactone => H+ + 2-Chloro-5-methylmaleylacetate | cytosol | 3.1.1.45 | - | -
rxn16086_c0: maleylacetate reductase | H+ + NADH + 5-Methylmaleylacetate => NAD + 2-Methyl-3-oxoadipate | cytosol | 1.3.1.32 | NZ_CP036532_1_1242757_1241708 | -